RNA processing > organelle machinery > RNA homeostasis > plastidial mRNA stabilisation > stability factor (HCF152)
Lotus japonicus, MapMan bin assignment (MapMan store resource 543)

Identifier: 16.6.3.3.6
Parent bin: RNA processing > organelle machinery > RNA homeostasis > plastidial mRNA stabilisation

Genes assigned to this bin (1):
- lotjagi5g1v0074700
